Taurine and hypotaurine metabolism - Thalassomonas actiniarum
KEGG pathway tact00430
Organism: Thalassomonas actiniarum (Prokaryotes > Bacteria > other Gammaproteobacteria > Thalassomonas)
Derived from the reference map by orthology, which does not show that the pathway is active here.
Class: Metabolism > Metabolism of other amino acids

[Phosphate acetyltransferase-acetate kinase pathway, acetyl-CoA => acetate (module M00579, complete in this genome)]
1) Acetyl-CoA <=> Acetyl phosphate. Acetyl-CoA + Orthophosphate <=> CoA + Acetyl phosphate (R00230, EC 2.3.1.8). Catalysed by phosphate acetyltransferase: pta (SG35_016605).
2) Acetyl phosphate <=> Acetate. ATP + Acetate <=> ADP + Acetyl phosphate (R00315, EC 2.7.2.1). Catalysed by acetate kinase: SG35_016600.

[Further reactions]
  L-Glutamate => 2-Oxoglutarate. L-Glutamate + NAD+ + H2O <=> 2-Oxoglutarate + Ammonia + NADH + H+ (R00243, EC 1.4.1.2). Catalysed by glutamate dehydrogenase: SG35_016670.
  Taurine => Sulfoacetaldehyde. Taurine + H2O + 2 Ferricytochrome c <=> Sulfoacetaldehyde + Ammonia + 2 Ferrocytochrome c + 2 H+ (R01685, EC 1.4.2.-). Catalysed by taurine dehydrogenase large subunit: SG35_004280.
  Taurine => 5-L-Glutamyl-taurine. (5-L-Glutamyl)-peptide + Taurine <=> Peptide + 5-L-Glutamyl-taurine (R01687, EC 2.3.2.2). Catalysed by gamma-glutamyltranspeptidase / glutathione hydrolase: ggt (SG35_017290), ggt (SG35_010680).
  L-Alanine <=> Pyruvate. L-Alanine + NAD+ + H2O <=> Pyruvate + Ammonia + NADH + H+ (R00396, EC 1.4.1.1). Catalysed by alanine dehydrogenase: ald (SG35_014860).

[Modules complete in this genome]
  Phosphate acetyltransferase-acetate kinase pathway, acetyl-CoA => acetate (M00579)
